Glycolysis/gluconeogenesis in Roseburia inulinivorans ERR1203941
Subsystem of AGORA2 Roseburia inulinivorans ERR1203941, a genome-scale metabolic model of Roseburia inulinivorans ERR1203941, version 2.01. It holds 27 reactions and 32 genes.

1. alcohol dehydrogenase (ethanol), EC 1.1.1.1, 1.1.1.71
   Ethanol + NAD+ ⇌ Acetaldehyde + H+ + NADH  (cytosol)
   Genes: ERR1203941.contigs.RAST.CDS.3762

2. Aldehyde Dehydrogenase (Acetaldehyde, NAD), EC 1.2.1.3, 1.2.1.5
   Acetaldehyde + H2O + NAD+ → Acetate + 2 H+ + NADH  (cytosol)
   Genes: ERR1203941.contigs.RAST.CDS.371

3. Acetyl Coenzyme A Synthetase, EC 6.2.1.1
   Acetate + ATP + CoA → Acetyl-CoA + AMP + Diphosphate  (cytosol)

4. alcohol dehydrogenase (propanol), EC 1.1.1.1, 1.1.1.2, 1.1.1.202
   H+ + NADH + Propanal → NAD+ + 1-Propanol  (cytosol)

5. Enolase, EC 4.2.1.11
   D-Glycerate 2-phosphate ⇌ H2O + Phosphoenolpyruvate  (cytosol)
   Genes: ERR1203941.contigs.RAST.CDS.3106

6. Pyruvate Kinase, EC 2.7.1.40
   ADP + H+ + Phosphoenolpyruvate → ATP + Pyruvate  (cytosol)
   Genes: ERR1203941.contigs.RAST.CDS.145

7. L-Lactate Dehydrogenase, EC 1.1.1.27
   L-lactate + NAD+ ⇌ H+ + NADH + Pyruvate  (cytosol)
   Genes: ERR1203941.contigs.RAST.CDS.3242 or ERR1203941.contigs.RAST.CDS.829

8. Pyruvate,phosphate dikinase., EC 2.7.9.1
   ATP + phosphate + Pyruvate → AMP + H+ + Phosphoenolpyruvate + Diphosphate  (cytosol)
   Genes: ERR1203941.contigs.RAST.CDS.1699

9. fructose-1-phosphate kinase, EC 2.7.1.56
   ATP + D-Fructose 1-phosphate → ADP + D-Fructose 1,6-bisphosphate + H+  (cytosol)
   Genes: ERR1203941.contigs.RAST.CDS.2229 and unknown gene

10. Fructose-Bisphosphate Aldolase, EC 4.1.2.13
   D-Fructose 1,6-bisphosphate ⇌ Dihydroxyacetone phosphate + Glyceraldehyde 3-phosphate  (cytosol)
   Genes: ERR1203941.contigs.RAST.CDS.3486 or ERR1203941.contigs.RAST.CDS.72 or ERR1203941.contigs.RAST.CDS.2283

11. Triose-Phosphate Isomerase, EC 5.3.1.1
   Dihydroxyacetone phosphate ⇌ Glyceraldehyde 3-phosphate  (cytosol)
   Genes: ERR1203941.contigs.RAST.CDS.2284 or ERR1203941.contigs.RAST.CDS.689

12. Glyceraldehyde-3-Phosphate Dehydrogenase, EC 1.2.1.12, 1.2.1.59
   Glyceraldehyde 3-phosphate + NAD+ + phosphate ⇌ 3-Phospho-D-glyceroyl phosphate + H+ + NADH  (cytosol)
   Genes: ERR1203941.contigs.RAST.CDS.687

13. Acylphosphatase, EC 3.6.1.7
   3-Phospho-D-glyceroyl phosphate + H2O → 3-Phospho-D-glycerate + H+ + phosphate  (cytosol)
   Genes: ERR1203941.contigs.RAST.CDS.905

14. Phosphoglycerate Kinase, EC 2.7.2.3
   3-Phospho-D-glycerate + ATP ⇌ 3-Phospho-D-glyceroyl phosphate + ADP  (cytosol)
   Genes: ERR1203941.contigs.RAST.CDS.688

15. Phosphoglycerate Mutase, EC 5.4.2.1, 5.4.2.11, 5.4.2.12
   D-Glycerate 2-phosphate ⇌ 3-Phospho-D-glycerate  (cytosol)
   Genes: ERR1203941.contigs.RAST.CDS.2761 or ERR1203941.contigs.RAST.CDS.696

16. Fructose-Bisphosphatase, EC 3.1.3.11
   D-Fructose 1,6-bisphosphate + H2O → D-Fructose 6-phosphate + phosphate  (cytosol)
   Genes: ERR1203941.contigs.RAST.CDS.2077

17. beta-D-Glucose 6-phosphate ketol-isomerase, EC 5.3.1.9
   beta-D-glucose 6-phosphate ⇌ D-Fructose 6-phosphate  (cytosol)
   Genes: ERR1203941.contigs.RAST.CDS.1627 or ERR1203941.contigs.RAST.CDS.2281

18. Phosphofructokinase, EC 2.7.1.11
   ATP + D-Fructose 6-phosphate → ADP + D-Fructose 1,6-bisphosphate + H+  (cytosol)
   Genes: ERR1203941.contigs.RAST.CDS.2955 or ERR1203941.contigs.RAST.CDS.2282 or ERR1203941.contigs.RAST.CDS.1622 or ERR1203941.contigs.RAST.CDS.1809

19. Glucose-6-Phosphate Isomerase, EC 5.3.1.9
   D-Glucose 6-phosphate ⇌ D-Fructose 6-phosphate  (cytosol)
   Genes: ERR1203941.contigs.RAST.CDS.1627 or ERR1203941.contigs.RAST.CDS.2281

20. aldose 1-epimerase (glucose), reversible, EC 5.1.3.3
   beta D-glucose ⇌ D-glucose  (cytosol)
   Genes: ERR1203941.contigs.RAST.CDS.2250

21. Hexokinase (D-Glucose:ATP), EC 2.7.1.1, 2.7.1.2
   ATP + D-glucose → ADP + D-Glucose 6-phosphate + H+  (cytosol)
   Genes: ERR1203941.contigs.RAST.CDS.1456

22. alpha-D-Glucose 6-phosphate ketol-isomerase, EC 5.3.1.9
   D-Glucose 6-phosphate ⇌ beta-D-glucose 6-phosphate  (cytosol)
   Genes: ERR1203941.contigs.RAST.CDS.1627 or ERR1203941.contigs.RAST.CDS.2281

23. phosphoglucomutase, EC 5.4.2.2
   beta D-Glucose 1-phosphate ⇌ beta-D-glucose 6-phosphate  (cytosol)
   Genes: ERR1203941.contigs.RAST.CDS.1329 or ERR1203941.contigs.RAST.CDS.3716 or ERR1203941.contigs.RAST.CDS.1328

24. glucose-1-phosphate adenylyltransferase, EC 2.7.7.27
   ATP + D-Glucose 1-phosphate + H+ → ADP alpha-D-glucoside(2-) + Diphosphate  (cytosol)
   Genes: (ERR1203941.contigs.RAST.CDS.1770 or ERR1203941.contigs.RAST.CDS.1769) and unknown gene

25. ATPD-glucose 6-phosphotransferase, EC 2.7.1.1
   ATP + beta D-glucose → ADP + beta-D-glucose 6-phosphate + H+  (cytosol)
   Genes: ERR1203941.contigs.RAST.CDS.1456

26. Phosphofructokinase, EC 2.7.1.11
   ATP + D-Tagatose 6-phosphate → ADP + H+ + D-Tagatose 1,6-biphosphate  (cytosol)
   Genes: (ERR1203941.contigs.RAST.CDS.2229 and unknown gene) or (ERR1203941.contigs.RAST.CDS.2282 or ERR1203941.contigs.RAST.CDS.2955 or ERR1203941.contigs.RAST.CDS.1809 or ERR1203941.contigs.RAST.CDS.1622)

27. D-Glyceraldehyde:NAD+ Oxidoreductase Ec:1.2.1.3
   D-Glyceraldehyde + H2O + NAD+ ⇌ D-glycerate + 2 H+ + NADH  (cytosol)
   Genes: ERR1203941.contigs.RAST.CDS.371